A KEGG organism pathway
Organism: Cronobacter sakazakii ES15 (Prokaryotes > Bacteria > Enterobacteria > Cronobacter)
Genes are placed on KEGG's reference pathway by orthology. The organism may not use every step.

Reaction sequence 1 (genes listed for only part of it):
1. Pyruvate => (R)-2-Methylmalate. Reaction R07399. No gene is listed for this step.
2. (R)-2-Methylmalate <=> 2-Methylmaleate. (R)-2-Methylmalate <=> 2-Methylmaleate + H2O (R03896, EC 4.2.1.35). Catalysed by 3-isopropylmalate/(R)-2-methylmalate dehydratase large subunit: ES15_3249; 3-isopropylmalate/(R)-2-methylmalate dehydratase small subunit: ES15_3250.
3. 2-Methylmaleate <=> D-erythro-3-Methylmalate. 2-Methylmaleate + H2O <=> D-erythro-3-Methylmalate (R03898, EC 4.2.1.35). Catalysed by 3-isopropylmalate/(R)-2-methylmalate dehydratase large subunit: ES15_3249; 3-isopropylmalate/(R)-2-methylmalate dehydratase small subunit: ES15_3250.
4. D-erythro-3-Methylmalate <=> 2-Oxobutanoate. 2-Oxobutanoate + CO2 + NADH + H+ <=> D-erythro-3-Methylmalate + NAD+ (R00994, EC 1.1.1.85). Catalysed by 3-isopropylmalate dehydrogenase: ES15_3248.

Further reactions:
* Pyruvate => (S)-2-Acetolactate. (S)-2-Acetolactate + CO2 <=> 2 Pyruvate (R00226, EC 2.2.1.6). Catalysed by acetolactate synthase I/II/III large subunit: ilvB (ES15_1122), ES15_3244, ES15_3712; acetolactate synthase I/III small subunit: ES15_3243; acetolactate synthase II small subunit: ilvM (ES15_3711).
* (S)-2-Acetolactate => (R)-Acetoin. (S)-2-Acetolactate <=> (R)-Acetoin + CO2 (R02948, EC 4.1.1.5). Catalysed by acetolactate decarboxylase: alsD (ES15_1121).
* Itaconate <=> Itaconyl-CoA. ATP + Itaconate + CoA <=> ADP + Orthophosphate + Itaconyl-CoA (R02404, EC 6.2.1.5). Catalysed by succinyl-CoA synthetase alpha subunit: sucD (ES15_2701); succinyl-CoA synthetase beta subunit: sucC (ES15_2702).

Compounds on the reference map, across all species:
Pyruvate; Acetyl-CoA; L-Glutamate; 2-Oxoglutarate; Acetate; Glyoxylate; Propanoyl-CoA; 2-Oxobutanoate; cis-Aconitate; Itaconate; Itaconyl-CoA; 4-Methylene-L-glutamate; (R)-Acetoin; (3S)-Citramalyl-CoA; 4-Methylene-L-glutamine; Mesaconate; 2-Methylmaleate; trans-Aconitate; (R)-2-Methylmalate; (S)-2-Methylmalate; 2-Hydroxyglutarate; Propanoyl phosphate; L-threo-3-Methylaspartate; (S)-2-Acetolactate; L-erythro-3-Methylmalyl-CoA; 2-Methylfumaryl-CoA; L-threo-3-Methylmalate; Methyloxaloacetate; D-threo-3-Methylmalate; D-erythro-3-Methylmalate; Parapyruvate; 4-Hydroxy-4-methylglutamate; 4-Methylene-2-oxoglutarate; 4-Methyl-L-glutamate; 2-Hydroxyparaconate

The pathway described above: C5-Branched dibasic acid metabolism - Cronobacter sakazakii ES15
KEGG pathway csk00660
Class: Metabolism > Carbohydrate metabolism

Related pathways:
* Glycolysis / Gluconeogenesis; Citrate cycle (TCA cycle); Alanine, aspartate and glutamate metabolism; Valine, leucine and isoleucine biosynthesis; Pyruvate metabolism; Propanoate metabolism; Nicotinate and nicotinamide metabolism
